Lipoprotein biosynthesis (signal peptide cleavage) in Cuneatibacter caecimuris

Class: Protein modification. Proteins placed by automatic annotation (unreviewed entries).

Other members. Genes: lspA (EV209_2669, A0A4Q7NZX4)
